1-deoxy-D-xylulose 5-phosphate biosynthesis in Fuerstiella marisgermanici

Class: Metabolic intermediate biosynthesis. Proteins placed by automatic annotation (unreviewed entries).

Sub-pathway: 1-deoxy-D-xylulose 5-phosphate from D-glyceraldehyde 3-phosphate and pyruvate
Step 1 of 1: 1-deoxy-D-xylulose-5-phosphate synthase (EC 2.2.1.7). Genes: dxs (Fuma_05092, A0A1P8WMZ3)
  D-glyceraldehyde 3-phosphate + pyruvate + H(+) = 1-deoxy-D-xylulose 5-phosphate + CO2 [RHEA:12605]
